A KEGG organism pathway
Organism: Apibacter sp. B2966 (Prokaryotes > Bacteria > Bacteroidota > Apibacter)
The steps and any description are KEGG's general ones. This genome's genes are matched to them by orthology.

[Reactions]
- L-Selenocysteine => L-Alanine + Hydrogen selenide. L-Selenocysteine + Reduced acceptor <=> Hydrogen selenide + L-Alanine + Acceptor (R03599, EC 4.4.1.16). Catalysed by cysteine desulfurase / selenocysteine lyase: G8C43_01740.
- L-Selenocystathionine => Selenohomocysteine. L-Selenocystathionine + H2O <=> Selenohomocysteine + Ammonia + Pyruvate (R04941, EC 4.4.1.13). Catalysed by cysteine-S-conjugate beta-lyase: G8C43_02935.
- Selenohomocysteine => L-Selenomethionine. Selenohomocysteine + 5-Methyltetrahydropteroyltri-L-glutamate <=> L-Selenomethionine + Tetrahydropteroyltri-L-glutamate (R09365, EC 2.1.1.13, 2.1.1.14). Catalysed by 5-methyltetrahydrofolate--homocysteine methyltransferase: metH (G8C43_04830), G8C43_04875; 5-methyltetrahydropteroyltriglutamate--homocysteine methyltransferase: metE (G8C43_07520).
- L-Selenomethionine => Selenomethionyl-tRNA(Met). ATP + L-Selenomethionine + tRNA(Met) <=> AMP + Diphosphate + Selenomethionyl-tRNA(Met) (R04773, EC 6.1.1.10). Catalysed by methionyl-tRNA synthetase: metG (G8C43_01395).
- Selenite => Hydrogen selenide. Hydrogen selenide + 3 NADP+ + 3 H2O <=> Selenite + 3 NADPH + 5 H+ (R03596, EC 1.8.1.9). Catalysed by thioredoxin reductase (NADPH): G8C43_00920, trxB (G8C43_02205).
- Methylselenic acid => Methaneselenol. 2 NADPH + 2 H+ + Methylselenic acid <=> 2 NADP+ + 2 H2O + Methaneselenol (R09372, EC 1.8.1.9). Catalysed by thioredoxin reductase (NADPH): G8C43_00920, trxB.

The pathway described above: Selenocompound metabolism - Apibacter sp. B2966
KEGG pathway apib00450
Class: Metabolism > Metabolism of other amino acids
